Regulon: orange1.1g005737m.g targets
Species: Citrus sinensis
Database: PlantRegMap
Method: promoter scan with the factor's binding motif, no further support

Genes with the motif in their promoter (268):
orange1.1g044425m.g, orange1.1g048555m.g, orange1.1g044355m.g, orange1.1g032443m.g, orange1.1g044347m.g, orange1.1g011820m.g, orange1.1g015693m.g, orange1.1g001007m.g, orange1.1g011236m.g, orange1.1g028735m.g, orange1.1g014650m.g, orange1.1g040101m.g, orange1.1g006367m.g, orange1.1g043562m.g, orange1.1g044923m.g, orange1.1g034081m.g, orange1.1g040430m.g, orange1.1g040120m.g, orange1.1g016330m.g, orange1.1g003818m.g, orange1.1g048516m.g, orange1.1g048242m.g, orange1.1g006998m.g, orange1.1g043343m.g, orange1.1g042786m.g,
orange1.1g034097m.g, orange1.1g048017m.g, orange1.1g045090m.g, orange1.1g038588m.g, orange1.1g009120m.g, orange1.1g019764m.g, orange1.1g035468m.g, orange1.1g037540m.g, orange1.1g034687m.g, orange1.1g012603m.g, orange1.1g019011m.g, orange1.1g034751m.g, orange1.1g018507m.g, orange1.1g044200m.g, orange1.1g044521m.g, orange1.1g037148m.g, orange1.1g034062m.g, orange1.1g009155m.g, orange1.1g043138m.g, orange1.1g008029m.g, orange1.1g047125m.g, orange1.1g018301m.g, orange1.1g046890m.g, orange1.1g003368m.g, orange1.1g019125m.g,
orange1.1g029639m.g, orange1.1g028927m.g, orange1.1g006630m.g, orange1.1g014904m.g, orange1.1g045475m.g, orange1.1g005737m.g, orange1.1g042909m.g, orange1.1g009971m.g, orange1.1g025946m.g, orange1.1g003814m.g, orange1.1g010633m.g, orange1.1g002869m.g, orange1.1g022957m.g, orange1.1g008030m.g, orange1.1g047713m.g, orange1.1g034811m.g, orange1.1g045513m.g, orange1.1g036895m.g, orange1.1g019781m.g, orange1.1g030638m.g, orange1.1g046184m.g, orange1.1g009731m.g, orange1.1g006860m.g, orange1.1g009755m.g, orange1.1g042860m.g,
orange1.1g005058m.g, orange1.1g042311m.g, orange1.1g035645m.g, orange1.1g044667m.g, orange1.1g046334m.g, orange1.1g012506m.g, orange1.1g045580m.g, orange1.1g011352m.g, orange1.1g027428m.g, orange1.1g038658m.g, orange1.1g014759m.g, orange1.1g020798m.g, orange1.1g048253m.g, orange1.1g041722m.g, orange1.1g039966m.g, orange1.1g040356m.g, orange1.1g012593m.g, orange1.1g016996m.g, orange1.1g015272m.g, orange1.1g007069m.g, orange1.1g016946m.g, orange1.1g020374m.g, orange1.1g032475m.g, orange1.1g018596m.g, orange1.1g006399m.g,
orange1.1g044764m.g, orange1.1g020440m.g, orange1.1g045087m.g, orange1.1g044677m.g, orange1.1g044315m.g, orange1.1g009820m.g, orange1.1g037621m.g, orange1.1g044863m.g, orange1.1g034134m.g, orange1.1g011574m.g, orange1.1g033425m.g, orange1.1g040682m.g, orange1.1g036040m.g, orange1.1g040548m.g, orange1.1g017076m.g, orange1.1g007679m.g, orange1.1g010631m.g, orange1.1g012284m.g, orange1.1g045994m.g, orange1.1g007239m.g, orange1.1g043332m.g, orange1.1g017247m.g, orange1.1g043756m.g, orange1.1g044280m.g, orange1.1g035430m.g,
orange1.1g038705m.g, orange1.1g034796m.g, orange1.1g044265m.g, orange1.1g043705m.g, orange1.1g016256m.g, orange1.1g001863m.g, orange1.1g001226m.g, orange1.1g039226m.g, orange1.1g037713m.g, orange1.1g047162m.g, orange1.1g034514m.g, orange1.1g017902m.g, orange1.1g004675m.g, orange1.1g036945m.g, orange1.1g031887m.g, orange1.1g011989m.g, orange1.1g042673m.g, orange1.1g046553m.g, orange1.1g041599m.g, orange1.1g006971m.g, orange1.1g023650m.g, orange1.1g028960m.g, orange1.1g046684m.g, orange1.1g006216m.g, orange1.1g009794m.g,
orange1.1g038288m.g, orange1.1g035474m.g, orange1.1g041918m.g, orange1.1g004238m.g, orange1.1g040335m.g, orange1.1g019898m.g, orange1.1g008229m.g, orange1.1g035800m.g, orange1.1g042415m.g, orange1.1g026696m.g, orange1.1g003821m.g, orange1.1g033054m.g, orange1.1g009396m.g, orange1.1g045101m.g, orange1.1g030112m.g, orange1.1g027521m.g, orange1.1g029175m.g, orange1.1g043240m.g, orange1.1g035196m.g, orange1.1g047258m.g, orange1.1g008271m.g, orange1.1g041106m.g, orange1.1g037197m.g, orange1.1g019623m.g, orange1.1g021302m.g,
orange1.1g044516m.g, orange1.1g023423m.g, orange1.1g017578m.g, orange1.1g007943m.g, orange1.1g018800m.g, orange1.1g048589m.g, orange1.1g027772m.g, orange1.1g043184m.g, orange1.1g038097m.g, orange1.1g015419m.g, orange1.1g015465m.g, orange1.1g018426m.g, orange1.1g034767m.g, orange1.1g018495m.g, orange1.1g021903m.g, orange1.1g003954m.g, orange1.1g036348m.g, orange1.1g040634m.g, orange1.1g031664m.g, orange1.1g045117m.g, orange1.1g033460m.g, orange1.1g041516m.g, orange1.1g033799m.g, orange1.1g019647m.g, orange1.1g023338m.g,
orange1.1g002449m.g, orange1.1g034726m.g, orange1.1g046522m.g, orange1.1g028442m.g, orange1.1g014588m.g, orange1.1g018386m.g, orange1.1g017757m.g, orange1.1g039406m.g, orange1.1g026014m.g, orange1.1g032157m.g, orange1.1g016163m.g, orange1.1g048426m.g, orange1.1g038921m.g, orange1.1g046431m.g, orange1.1g046840m.g, orange1.1g047025m.g, orange1.1g048688m.g, orange1.1g020641m.g, orange1.1g048597m.g, orange1.1g006306m.g, orange1.1g015328m.g, orange1.1g027894m.g, orange1.1g044880m.g, orange1.1g041060m.g, orange1.1g001917m.g,
orange1.1g021949m.g, orange1.1g026214m.g, orange1.1g044098m.g, orange1.1g041427m.g, orange1.1g009385m.g, orange1.1g009146m.g, orange1.1g020318m.g, orange1.1g025471m.g, orange1.1g010004m.g, orange1.1g001565m.g, orange1.1g030328m.g, orange1.1g027440m.g, orange1.1g041826m.g, orange1.1g025006m.g, orange1.1g003523m.g, orange1.1g036915m.g, orange1.1g020022m.g, orange1.1g044802m.g, orange1.1g004860m.g, orange1.1g043843m.g, orange1.1g043305m.g, orange1.1g045179m.g, orange1.1g019036m.g, orange1.1g023190m.g, orange1.1g028694m.g,
orange1.1g000127m.g, orange1.1g023584m.g, orange1.1g041832m.g, orange1.1g014487m.g, orange1.1g047827m.g, orange1.1g020951m.g, orange1.1g040033m.g, orange1.1g038905m.g, orange1.1g018215m.g, orange1.1g017689m.g, orange1.1g028477m.g, orange1.1g002712m.g, orange1.1g043681m.g, orange1.1g005936m.g, orange1.1g041855m.g, orange1.1g038500m.g, orange1.1g010575m.g, orange1.1g039427m.g
